A KEGG organism pathway
Organism: Capilliphycus salinus (Prokaryotes > Bacteria > Cyanobacteriota > Capilliphycus)
Genes are placed on KEGG's reference pathway by orthology. The organism may not use every step.
Only part of this genome's gene assignments is listed here.

[Reaction sequence 1 (genes listed for only part of it)]
1) Glycine + NAD+ => ADP-5-ethyl-4-methylthiazole-2-carboxylate. Reaction R12026.
2) ADP-5-ethyl-4-methylthiazole-2-carboxylate => 2-(2-Carboxy-4-methylthiazol-5-yl)ethyl phosphate. Reaction R10711.
3) New starting compound: Aminoimidazole ribotide => 4-Amino-2-methyl-5-(phosphooxymethyl)pyrimidine. Aminoimidazole ribotide + S-Adenosyl-L-methionine <=> 4-Amino-2-methyl-5-(phosphooxymethyl)pyrimidine + 5'-Deoxyadenosine + L-Methionine + Formate + CO (R03472, EC 4.1.99.17). Catalysed by phosphomethylpyrimidine synthase: thiC (ACL6C3_11225).
4) 4-Amino-2-methyl-5-(phosphooxymethyl)pyrimidine => 4-Amino-5-hydroxymethyl-2-methylpyrimidine diphosphate. ATP + 4-Amino-2-methyl-5-(phosphooxymethyl)pyrimidine <=> ADP + 4-Amino-5-hydroxymethyl-2-methylpyrimidine diphosphate (R04509, EC 2.7.4.7). Catalysed by hydroxymethylpyrimidine/phosphomethylpyrimidine kinase: thiD (ACL6C3_28235).
5) 4-Amino-5-hydroxymethyl-2-methylpyrimidine diphosphate + 2-(2-Carboxy-4-methylthiazol-5-yl)ethyl phosphate => Thiamin monophosphate. Reaction R10712.
6) Thiamin monophosphate => Thiamin diphosphate. ATP + Thiamin monophosphate <=> ADP + Thiamin diphosphate (R00617, EC 2.7.4.16). Catalysed by thiamine-monophosphate kinase: thiL (ACL6C3_29925).

[Further reactions]
  Glycine => Iminoglycine. Glycine + Oxygen <=> Iminoglycine + Hydrogen peroxide (R07463, EC 1.4.3.19). Catalysed by glycine oxidase: thiO (ACL6C3_29790).
  Thiamin monophosphate => Thiamine. Thiamin monophosphate + H2O <=> Thiamine + Orthophosphate (R02135, EC 3.1.3.100). Catalysed by ribosome biogenesis GTPase / thiamine phosphate phosphatase: rsgA (ACL6C3_30685).
  4-Amino-5-hydroxymethyl-2-methylpyrimidine => 4-Amino-2-methyl-5-(phosphooxymethyl)pyrimidine. ATP + 4-Amino-5-hydroxymethyl-2-methylpyrimidine <=> ADP + 4-Amino-2-methyl-5-(phosphooxymethyl)pyrimidine (R03471, EC 2.7.1.49). Catalysed by hydroxymethylpyrimidine/phosphomethylpyrimidine kinase: thiD.
  Thiamin diphosphate => Thiamin monophosphate. Thiamin diphosphate + H2O <=> Thiamin monophosphate + Orthophosphate (R00615, EC 3.6.1.-). Catalysed by ribosome biogenesis GTPase / thiamine phosphate phosphatase: rsgA.
  Thiamine => 4-Amino-5-hydroxymethyl-2-methylpyrimidine + 5-(2-Hydroxyethyl)-4-methylthiazole. Thiamine + H2O <=> 4-Amino-5-hydroxymethyl-2-methylpyrimidine + 5-(2-Hydroxyethyl)-4-methylthiazole + H+ (R02133, EC 3.5.99.2). Catalysed by thiaminase (transcriptional activator TenA): ACL6C3_15935.
  4-Amino-5-aminomethyl-2-methylpyrimidine => 4-Amino-5-hydroxymethyl-2-methylpyrimidine. 4-Amino-5-aminomethyl-2-methylpyrimidine + H2O <=> 4-Amino-5-hydroxymethyl-2-methylpyrimidine + Ammonia (R09993, EC 3.5.99.2). Catalysed by thiaminase (transcriptional activator TenA): ACL6C3_15935.
  D-Glyceraldehyde 3-phosphate + Pyruvate => 1-Deoxy-D-xylulose 5-phosphate. Pyruvate + D-Glyceraldehyde 3-phosphate <=> 1-Deoxy-D-xylulose 5-phosphate + CO2 (R05636, EC 2.2.1.7). Catalysed by 1-deoxy-D-xylulose-5-phosphate synthase: dxs (ACL6C3_22175).

Name of this pathway: Thiamine metabolism - Capilliphycus salinus
KEGG pathway csau00730
Class: Metabolism > Metabolism of cofactors and vitamins
